# Cell wall organisation > cell wall proteins > hydroxyproline-rich glycoprotein activities > arabinogalactan-protein activities > arabinogalactan protein glycosylation > hydroxyproline-O-galactosyltransferase (HPGT)

Organism: Tarenaya hassleriana
Source: MapMan bin assignment (PLAZA 5.0)

Genes assigned to this bin (2):
- THA.LOC104803847
- THA.LOC104825127

Identifier: 21.4.1.1.5.2
Parent bin: Cell wall organisation > cell wall proteins > hydroxyproline-rich glycoprotein activities > arabinogalactan-protein activities > arabinogalactan protein glycosylation
